Pathway: Phosphonate and phosphinate metabolism - Fusarium oxysporum
KEGG pathway fox00440
Organism: Fusarium oxysporum (Eukaryotes > Fungi > Ascomycetes > Sordariomycetes)
Derived from the reference map by orthology, which does not show that the pathway is active here.
Class: Metabolism > Metabolism of other amino acids

Reactions:
  2-Aminoethylphosphonate => CMP-2-aminoethylphosphonate. CTP + 2-Aminoethylphosphonate <=> Diphosphate + CMP-2-aminoethylphosphonate (R04247, EC 2.7.7.14). Catalysed by ethanolamine-phosphate cytidylyltransferase: FOXG_13659.
  CMP-2-aminoethylphosphonate => Diacylglyceryl-2-aminoethylphosphonate. CMP-2-aminoethylphosphonate + 1,2-Diacyl-sn-glycerol <=> CMP + Diacylglyceryl-2-aminoethylphosphonate (R04920, EC 2.7.8.1). Catalysed by ethanolaminephosphotransferase: FOXG_03092, FOXG_06093.
  N-Trimethyl-2-aminoethylphosphonate => CMP-N-trimethyl-2-aminoethylphosphonate. CTP + N-Trimethyl-2-aminoethylphosphonate <=> Diphosphate + CMP-N-trimethyl-2-aminoethylphosphonate (R02590, EC 2.7.7.15). Catalysed by choline-phosphate cytidylyltransferase: FOXG_05406.
  2-Aminoethylphosphonate => (2-Amino-1-hydroxyethyl)phosphonate. 2-Aminoethylphosphonate + 2-Oxoglutarate + Oxygen <=> (2-Amino-1-hydroxyethyl)phosphonate + Succinate + CO2 (R10724, EC 1.14.11.46). Catalysed by 2-aminoethylphosphonate dioxygenase: FOXG_04606.
